Glycolysis in Pseudomonas cavernicola

Class: Carbohydrate degradation. Proteins placed by automatic annotation (unreviewed entries).

Sub-pathway: D-glyceraldehyde 3-phosphate and glycerone phosphate from D-glucose
Step 2 of 4: glucose-6-phosphate isomerase (EC 5.3.1.9). Genes: pgi (D3879_24990, A0A418X9A3), pgi (D3879_21105, A0A418XDA4)
  alpha-D-glucose 6-phosphate = beta-D-fructose 6-phosphate [RHEA:11816]
Step 4 of 4: fructose-bisphosphate aldolase (EC 4.1.2.13). Genes: fba (D3879_03840, A0A418XIY6)
  beta-D-fructose 1,6-bisphosphate = D-glyceraldehyde 3-phosphate + dihydroxyacetone phosphate [RHEA:14729]

Sub-pathway: D-glyceraldehyde 3-phosphate from glycerone phosphate
Step 1 of 1: triose-phosphate isomerase (EC 5.3.1.1). Genes: tpiA (D3879_21210, A0A418XDP5)
  D-glyceraldehyde 3-phosphate = dihydroxyacetone phosphate [RHEA:18585]

Sub-pathway: pyruvate from D-glyceraldehyde 3-phosphate
Step 2 of 5: phosphoglycerate kinase (EC 2.7.2.3). Genes: pgk (D3879_03860, A0A418XJ26)
  (2R)-3-phosphoglycerate + ATP = (2R)-3-phospho-glyceroyl phosphate + ADP [RHEA:14801]
Step 3 of 5: phosphoglycerate mutase (2,3-diphosphoglycerate-dependent) (EC 5.4.2.11); phosphoglycerate mutase (2,3-diphosphoglycerate-independent) (EC 5.4.2.12). Genes: gpmI (D3879_07295, A0A418XKQ5)
  (2R)-2-phosphoglycerate = (2R)-3-phosphoglycerate [RHEA:15901]
Step 4 of 5: phosphopyruvate hydratase (EC 4.2.1.11). Genes: eno (D3879_19135, A0A418XCD1)
  (2R)-2-phosphoglycerate = phosphoenolpyruvate + H2O [RHEA:10164]
Step 5 of 5: pyruvate kinase (EC 2.7.1.40). Genes: pyk (D3879_17220, A0A418XBU6), pyk (D3879_13970, A0A418XP62)
  pyruvate + ATP = phosphoenolpyruvate + ADP + H(+) [RHEA:18157]
